beta-Alanine metabolism - Saccharothrix syringae
KEGG pathway ssyi00410
Organism: Saccharothrix syringae (Prokaryotes > Bacteria > Actinomycetota > Saccharothrix)
Derived from the reference map by orthology, which does not show that the pathway is active here.
Class: Metabolism > Metabolism of other amino acids

## Reactions
- Propanoyl-CoA <=> Propenoyl-CoA. Propanoyl-CoA + Oxygen <=> Propenoyl-CoA + Hydrogen peroxide (R12356, EC 1.3.3.6). Catalysed by acyl-CoA oxidase: EKG83_34790.
- Propenoyl-CoA <=> 3-Hydroxypropionyl-CoA. 3-Hydroxypropionyl-CoA <=> Propenoyl-CoA + H2O (R03045, EC 4.2.1.17). Catalysed by enoyl-CoA hydratase: EKG83_40625, EKG83_44275; 3-hydroxyacyl-CoA dehydrogenase / enoyl-CoA hydratase / 3-hydroxybutyryl-CoA epimerase: EKG83_38195.
- 3-Oxopropanoate => Acetyl-CoA. 3-Oxopropanoate + CoA + NAD+ <=> Acetyl-CoA + CO2 + NADH + H+ (R00705, EC 1.2.1.18, 1.2.1.27). Catalysed by malonate-semialdehyde dehydrogenase (acetylating) / methylmalonate-semialdehyde dehydrogenase: mmsA (EKG83_34830).
- 3-Oxopropanoate => Acetyl-CoA. 3-Oxopropanoate + CoA + NADP+ <=> Acetyl-CoA + CO2 + NADPH + H+ (R00706, EC 1.2.1.18). Catalysed by malonate-semialdehyde dehydrogenase (acetylating) / methylmalonate-semialdehyde dehydrogenase: mmsA.
- beta-Alanine <=> 3-Oxopropanoate. beta-Alanine + 2-Oxoglutarate <=> 3-Oxopropanoate + L-Glutamate (R00908, EC 2.6.1.19). Catalysed by 4-aminobutyrate aminotransferase: EKG83_34835; 4-aminobutyrate aminotransferase / (S)-3-amino-2-methylpropionate transaminase / 5-aminovalerate transaminase: gabT (EKG83_35200).
- beta-Alanine => Pantothenate. ATP + (R)-Pantoate + beta-Alanine <=> AMP + Diphosphate + Pantothenate (R02473, EC 6.3.2.1). Catalysed by pantoate--beta-alanine ligase: EKG83_01715.
- L-Aspartate => beta-Alanine. L-Aspartate <=> beta-Alanine + CO2 (R00489, EC 4.1.1.11). Catalysed by aspartate 1-decarboxylase: EKG83_01720.
- 5,6-Dihydrouracil <=> 3-Ureidopropionate. 5,6-Dihydrouracil + H2O <=> 3-Ureidopropionate (R02269, EC 3.5.2.2). Catalysed by dihydropyrimidinase: hydA (EKG83_34880).
- 3-Ureidopropionate <=> beta-Alanine. 3-Ureidopropionate + H2O <=> beta-Alanine + CO2 + Ammonia (R00905, EC 3.5.1.6). Catalysed by beta-ureidopropionase: EKG83_34875; beta-ureidopropionase / N-carbamoyl-L-amino-acid hydrolase: EKG83_41990.
- 3-Aminopropanal => beta-Alanine. 3-Aminopropanal + NAD+ + H2O <=> beta-Alanine + NADH + H+ (R00904, EC 1.2.1.3). Catalysed by aldehyde dehydrogenase (NAD+): EKG83_06670, EKG83_42925.
- 4-Aminobutyraldehyde => 4-Aminobutanoate. 4-Aminobutyraldehyde + NAD+ + H2O <=> 4-Aminobutanoate + NADH + H+ (R02549, EC 1.2.1.3). Catalysed by aldehyde dehydrogenase (NAD+): EKG83_06670, EKG83_42925.

## Compounds on the reference map, across all species
Acetyl-CoA; L-Aspartate; Malonyl-CoA; beta-Alanine; Propanoyl-CoA; Uracil; L-Histidine; 3-Oxopropanoate; Spermidine; 4-Aminobutanoate; Malonate; Carnosine; 5,6-Dihydrouracil; 4-Aminobutyraldehyde; Spermine; Propynoate; Pantothenate; Propenoyl-CoA; 1,3-Diaminopropane; 3-Hydroxypropanoate; N-Acetyl-beta-alanine; beta-Alanyl-N(pi)-methyl-L-histidine; beta-Alanyl-CoA; 3-Ureidopropionate; D-4'-Phosphopantothenate; Quinolinate; beta-Alanyl-L-arginine; beta-Alanyl-L-lysine; 3-Aminopropanal; 3-Hydroxypropionyl-CoA; beta-Nitropropanoate; 3-Aminopropiononitrile

## Related pathways
- Fatty acid biosynthesis; Pyrimidine metabolism; Alanine, aspartate and glutamate metabolism; Arginine and proline metabolism; Cyanoamino acid metabolism; Propanoate metabolism; Pantothenate and CoA biosynthesis
